Organism: Ananas comosus
Source: MapMan bin assignment (PLAZA 5.0)

Insertase (1):
Aco015580

MapMan bin: Protein translocation > mitochondrion > inner mitochondrion membrane presequence-dependent insertion system
Identifier: 23.2.5
Parent bin: Protein translocation > mitochondrion
Child terms with annotated genes: Protein translocation > mitochondrion > inner mitochondrion membrane presequence-dependent insertion system > membrane insertase (Oxa1) (1)
